# O-Antigen nucleotide sugar biosynthesis - Corynebacterium jeddahense
KEGG pathway cjh00541
Organism: Corynebacterium jeddahense (Prokaryotes > Bacteria > Actinomycetota > Corynebacterium)
The steps and any description are KEGG's general ones. This genome's genes are matched to them by orthology.
Only part of this genome's gene assignments is listed here.
Class: Metabolism > Glycan biosynthesis and metabolism

[dTDP-L-Rha biosynthesis, Glc-1P => dTDP-L-Rha (module M00793, complete in this genome)]
1. D-Glucose 1-phosphate => dTDP-glucose. dTTP + D-Glucose 1-phosphate <=> Diphosphate + dTDP-glucose (R02328, EC 2.7.7.24). Catalysed by glucose-1-phosphate thymidylyltransferase: rmlA1 (CJEDD_01240).
2. dTDP-glucose => dTDP-4-oxo-6-deoxy-D-glucose. dTDP-glucose <=> dTDP-4-oxo-6-deoxy-D-glucose + H2O (R06513, EC 4.2.1.46). Catalysed by dTDP-glucose 4,6-dehydratase: rmlB (CJEDD_01260).
3. dTDP-4-oxo-6-deoxy-D-glucose <=> dTDP-4-dehydro-beta-L-rhamnose (R06514, EC 5.1.3.13). Catalysed by dTDP-4-dehydrorhamnose 3,5-epimerase/reductase: rfbC (CJEDD_01255).
4. dTDP-4-dehydro-beta-L-rhamnose => dTDP-L-rhamnose. dTDP-L-rhamnose + NADP+ <=> dTDP-4-dehydro-beta-L-rhamnose + NADPH + H+ (R02777, EC 1.1.1.133). Catalysed by dTDP-4-dehydrorhamnose 3,5-epimerase/reductase: rfbC.

[Further reactions]
UDP-glucose => UDP-glucuronate. UDP-glucose + H2O + 2 NAD+ <=> UDP-glucuronate + 2 NADH + 2 H+ (R00286, EC 1.1.1.22). Catalysed by UDPglucose 6-dehydrogenase: tuaD1 (CJEDD_08865), tuaD2 (CJEDD_10960).
UDP-N-acetyl-D-mannosamine => UDP-N-acetyl-D-mannosaminouronate. UDP-N-acetyl-D-mannosamine + 2 NAD+ + H2O <=> UDP-N-acetyl-D-mannosaminouronate + 2 NADH + 2 H+ (R03317, EC 1.1.1.336). Catalysed by UDP-N-acetyl-D-mannosaminuronic acid dehydrogenase: wbpA (CJEDD_08860).
D-Mannose 1-phosphate <=> GDP-mannose. GTP + D-Mannose 1-phosphate <=> Diphosphate + GDP-mannose (R00885, EC 2.7.7.13). Catalysed by mannose-1-phosphate guanylyltransferase: hddC (CJEDD_02815).
D-Glucose 1-phosphate <=> UDP-glucose. UTP + D-Glucose 1-phosphate <=> Diphosphate + UDP-glucose (R00289, EC 2.7.7.9). Catalysed by UTP--glucose-1-phosphate uridylyltransferase: gtaB1 (CJEDD_03675), gtaB2 (CJEDD_08850).
N-Acetyl-alpha-D-glucosamine 1-phosphate => UDP-N-acetyl-alpha-D-glucosamine. UTP + N-Acetyl-alpha-D-glucosamine 1-phosphate <=> Diphosphate + UDP-N-acetyl-alpha-D-glucosamine (R00416, EC 2.7.7.23). Catalysed by bifunctional UDP-N-acetylglucosamine pyrophosphorylase / glucosamine-1-phosphate N-acetyltransferase: glmU (CJEDD_04075).

[Modules complete in this genome]
dTDP-L-Rha biosynthesis, Glc-1P => dTDP-L-Rha (M00793)
